# Protein homeostasis > ubiquitin-proteasome system > ubiquitin-fold protein conjugation > ubiquitin conjugation (ubiquitylation) > ubiquitin-ligase E3 activities > RING-domain E3 ligase activities > RING-H2-class ligase activities

Organism: Citrus clementina
Source: MapMan bin assignment (PLAZA 5.0)

Protein homeostasis > ubiquitin-proteasome system > ubiquitin-fold protein conjugation > ubiquitin conjugation (ubiquitylation) > ubiquitin-ligase E3 activities > RING-domain E3 ligase activities > RING-H2-class ligase activities > ATL-subclass ligase (47):
- Ciclev10013391m.g
- Ciclev10018257m.g
- Ciclev10027045m.g
- Ciclev10032946m.g
- LOC18031562 (RING-H2 finger protein ATL16)
- LOC18032946 (RING-H2 finger protein ATL2)
- LOC18033266 (RING-H2 finger protein ATL54)
- LOC18034626 (RING-H2 finger protein ATL65)
- LOC18034641 (RING-H2 finger protein ATL63)
- LOC18036316 (RING-H2 finger protein ATL60)
- LOC18037398 (NEP1-interacting protein-like 1)
- LOC18037485 (RING-H2 finger protein ATL78)
- LOC18037673 (E3 ubiquitin-protein ligase ATL76)
- LOC18037674 (RING-H2 finger protein ATL10)
- LOC18037700 (E3 ubiquitin-protein ligase ATL31)
- LOC18037797 (RING-H2 finger protein ATL78)
- LOC18037798 (RING-H2 finger protein ATL78)
- LOC18037833 (RING-H2 finger protein ATL52)
- LOC18038640 (RING-H2 finger protein ATL52)
- LOC18039187 (RING-H2 finger protein ATL70)
- LOC18039487 (E3 ubiquitin-protein ligase Os04g0590900)
- LOC18040639 (RING-H2 finger protein ATL80)
- LOC18041818 (RING-H2 finger protein ATL11)
- LOC18041910 (RING-H2 finger protein ATL54)
- LOC18042561 (E3 ubiquitin-protein ligase ATL6)
- LOC18044392 (RING-H2 finger protein ATL38)
- LOC18044416 (RING-H2 finger protein ATL47)
- LOC18044428 (RING-H2 finger protein ATL74)
- LOC18045377 (RING-H2 finger protein ATL52)
- LOC18045560 (RING-H2 finger protein ATL52)
- LOC18046062 (probable E3 ubiquitin-protein ligase RHA4A)
- LOC18046688 (RING-H2 finger protein ATL39)
- LOC18047719 (probable inactive receptor kinase At2g26730)
- LOC18047857 (RING-H2 finger protein ATL16)
- LOC18047964 (RING-H2 finger protein ATL7)
- LOC18048562 (putative RING-H2 finger protein ATL21A)
- LOC18049757 (E3 ubiquitin-protein ligase ATL4)
- LOC18050054 (NEP1-interacting protein-like 2)
- LOC18050251 (RING-H2 finger protein ATL64)
- LOC18050579 (RING-H2 finger protein ATL46)
- LOC18050866 (RING-H2 finger protein ATL74)
- LOC18051297 (RING-H2 finger protein ATL29)
- LOC18055086 (NEP1-interacting protein 1)
- LOC18055344 (putative RING-H2 finger protein ATL12)
- LOC18055357 (RING-H2 finger protein ATL13)
- LOC18055525 (RING-H2 finger protein ATL43)
- LOC18055944 (E3 ubiquitin-protein ligase ATL42)

Protein homeostasis > ubiquitin-proteasome system > ubiquitin-fold protein conjugation > ubiquitin conjugation (ubiquitylation) > ubiquitin-ligase E3 activities > RING-domain E3 ligase activities > RING-H2-class ligase activities > BTL-subclass ligase (9):
- LOC18047608 (E3 ubiquitin-protein ligase RING1)
- LOC18041731 (E3 ubiquitin-protein ligase CIP8)
- LOC18050484 (E3 ubiquitin-protein ligase SIRP1)
- LOC18038992 (E3 ubiquitin-protein ligase Praja-2)
- LOC18046238 (E3 ubiquitin-protein ligase SIRP1)
- LOC18034111 (E3 ubiquitin-protein ligase RDUF2)
- LOC18043798 (probable E3 ubiquitin-protein ligase RHC2A)
- LOC18039427 (E3 ubiquitin-protein ligase RDUF2)
- LOC18039791 (probable E3 ubiquitin-protein ligase RHC1A)

Protein homeostasis > ubiquitin-proteasome system > ubiquitin-fold protein conjugation > ubiquitin conjugation (ubiquitylation) > ubiquitin-ligase E3 activities > RING-domain E3 ligase activities > RING-H2-class ligase activities > CTL-subclass ligase (10):
- LOC18035006 (E3 ubiquitin-protein ligase MBR2)
- LOC18038443 (probable E3 ubiquitin-protein ligase ZFP1)
- LOC18040272 (probable E3 ubiquitin-protein ligase RHG1A)
- LOC18042877 (E3 ubiquitin ligase BIG BROTHER-related)
- LOC18043449 (E3 ubiquitin ligase BIG BROTHER)
- LOC18043824 (E3 ubiquitin ligase BIG BROTHER-related)
- LOC18049222 (serine/threonine-protein kinase fray2)
- LOC18051587 (E3 ubiquitin ligase BIG BROTHER)
- LOC18054005 (probable E3 ubiquitin-protein ligase ZFP1)
- LOC18054096 (probable E3 ubiquitin-protein ligase RHG1A)

Protein homeostasis > ubiquitin-proteasome system > ubiquitin-fold protein conjugation > ubiquitin conjugation (ubiquitylation) > ubiquitin-ligase E3 activities > RING-domain E3 ligase activities > RING-H2-class ligase activities > ubiquitin protein ligase (BRIZ) (2):
- LOC18036369 (BRCA1-associated protein)
- LOC18055382 (BRCA1-associated protein)

Protein homeostasis > ubiquitin-proteasome system > ubiquitin-fold protein conjugation > ubiquitin conjugation (ubiquitylation) > ubiquitin-ligase E3 activities > RING-domain E3 ligase activities > RING-H2-class ligase activities > ubiquitin protein ligase (RIN) (1):
LOC18031510

Protein homeostasis > ubiquitin-proteasome system > ubiquitin-fold protein conjugation > ubiquitin conjugation (ubiquitylation) > ubiquitin-ligase E3 activities > RING-domain E3 ligase activities > RING-H2-class ligase activities > ubiquitin protein ligase (RFI2) (3):
LOC18048847, Ciclev10006312m.g, LOC18041972

Protein homeostasis > ubiquitin-proteasome system > ubiquitin-fold protein conjugation > ubiquitin conjugation (ubiquitylation) > ubiquitin-ligase E3 activities > RING-domain E3 ligase activities > RING-H2-class ligase activities > ubiquitin protein ligase (RIE1) (7):
Ciclev10015731m.g, LOC18036969, LOC18038479, LOC18047528, LOC18049900, LOC18055303, LOC18055460

Protein homeostasis > ubiquitin-proteasome system > ubiquitin-fold protein conjugation > ubiquitin conjugation (ubiquitylation) > ubiquitin-ligase E3 activities > RING-domain E3 ligase activities > RING-H2-class ligase activities > ubiquitin protein ligase (BRH) (2):
LOC18046179, LOC18047321

Identifier: 19.2.2.1.4.3.3
Parent bin: Protein homeostasis > ubiquitin-proteasome system > ubiquitin-fold protein conjugation > ubiquitin conjugation (ubiquitylation) > ubiquitin-ligase E3 activities > RING-domain E3 ligase activities
Child terms with annotated genes: Protein homeostasis > ubiquitin-proteasome system > ubiquitin-fold protein conjugation > ubiquitin conjugation (ubiquitylation) > ubiquitin-ligase E3 activities > RING-domain E3 ligase activities > RING-H2-class ligase activities > ATL-subclass ligase (47); Protein homeostasis > ubiquitin-proteasome system > ubiquitin-fold protein conjugation > ubiquitin conjugation (ubiquitylation) > ubiquitin-ligase E3 activities > RING-domain E3 ligase activities > RING-H2-class ligase activities > BTL-subclass ligase (9); Protein homeostasis > ubiquitin-proteasome system > ubiquitin-fold protein conjugation > ubiquitin conjugation (ubiquitylation) > ubiquitin-ligase E3 activities > RING-domain E3 ligase activities > RING-H2-class ligase activities > CTL-subclass ligase (10); Protein homeostasis > ubiquitin-proteasome system > ubiquitin-fold protein conjugation > ubiquitin conjugation (ubiquitylation) > ubiquitin-ligase E3 activities > RING-domain E3 ligase activities > RING-H2-class ligase activities > ubiquitin protein ligase (BRIZ) (2); Protein homeostasis > ubiquitin-proteasome system > ubiquitin-fold protein conjugation > ubiquitin conjugation (ubiquitylation) > ubiquitin-ligase E3 activities > RING-domain E3 ligase activities > RING-H2-class ligase activities > ubiquitin protein ligase (RIN) (1); Protein homeostasis > ubiquitin-proteasome system > ubiquitin-fold protein conjugation > ubiquitin conjugation (ubiquitylation) > ubiquitin-ligase E3 activities > RING-domain E3 ligase activities > RING-H2-class ligase activities > ubiquitin protein ligase (RFI2) (3); Protein homeostasis > ubiquitin-proteasome system > ubiquitin-fold protein conjugation > ubiquitin conjugation (ubiquitylation) > ubiquitin-ligase E3 activities > RING-domain E3 ligase activities > RING-H2-class ligase activities > ubiquitin protein ligase (RIE1) (7); Protein homeostasis > ubiquitin-proteasome system > ubiquitin-fold protein conjugation > ubiquitin conjugation (ubiquitylation) > ubiquitin-ligase E3 activities > RING-domain E3 ligase activities > RING-H2-class ligase activities > ubiquitin protein ligase (BRH) (2)
